Organism: Solanum lycopersicum
Source: MapMan bin assignment (MapMan store resource 539)

Genes assigned to this bin (1):
- LOC101251332 (mitochondrial import inner membrane translocase subunit TIM44-2)

MapMan bin: Protein translocation > mitochondrion > inner mitochondrion membrane TIM translocation system > accessory PAM module > membrane anchor component Tim44
Identifier: 23.2.2.6.1
Parent bin: Protein translocation > mitochondrion > inner mitochondrion membrane TIM translocation system > accessory PAM module
